A KEGG organism pathway
Organism: Ailuropoda melanoleuca (giant panda) (Eukaryotes > Animals > Mammals > Carnivora)
Genes are placed on KEGG's reference pathway by orthology. The organism may not use every step.

## Interactions and regulation (reference wiring, genes placed by orthology)
* Retinoate/9-cis-Retinoic acid has lost its interaction with the complex of RXRA/RXRB/RXRG + RARB.
* BCL2 inhibits BAX.
* TP53 has lost its interaction with CDKN1A, GADD45G/GADD45A/GADD45B, BAX, BAK1, DDB2 and POLK.
* CYCS/100478150 [CYC]/105241648 [CYC] has lost its interaction with CASP9.
* CASP9 has lost its interaction with CASP3.
* APAF1 has lost its interaction with CASP9.
* E2F1/E2F2/E2F3 dissociates from RB1.
* The complex of MAX + MYC induces expression of the complex of CDK4/CDK6 + CCND1 and CKS1B/CKS2/117796039 [CKS1].
* The complex of MAX + MYC inhibits ZBTB17.
* ZBTB17 induces expression of 100473431 [CDKN2B].
* 100473431 [CDKN2B] inhibits the complex of CDK4/CDK6 + CCND1.
* The complex of CDK4/CDK6 + CCND1 phosphorylates RB1.
* CKS1B/CKS2/117796039 [CKS1] activates SKP2.
* SKP2 inhibits CDKN1B.
* CDKN1B inhibits the complex of CCNE1/CCNE2 + CDK2.
* The complex of CCNE1/CCNE2 + CDK2 phosphorylates RB1.
* LAMC1 group (LAMC1, LAMB1, LAMA1, LAMA2, FN1, COL4A3, COL4A1, COL4A4, COL4A2, COL4A6, COL4A5, LAMA5, LAMA3, LAMA4, LAMB2, LAMB3, LAMB4, LAMC2, LAMC3) activates the complex of ITGB1 + ITGA2B group (ITGA2B, ITGA2, ITGA3, ITGA6, ITGAV, 100482044 [ITGAV]).
* The complex of ITGB1 + ITGA2B group activates PTK2.
* PTK2 activates PIK3CB group (PIK3CB, PIK3CG, PIK3CA, PIK3CD, PIK3R3, PIK3R2, PIK3R5, PIK3R1).
* PIK3CB group is linked to AKT1/AKT2/AKT3 via Phosphatidylinositol-3,4,5-trisphosphate.
* AKT1/AKT2/AKT3 activates CHUK/IKBKB/IKBKG by phosphorylation.
* CHUK/IKBKB/IKBKG phosphorylates NFKBIA.
* NFKBIA dissociates from NFKB1/RELA.
* NFKB1/RELA induces expression of CCND1, BIRC2 group (BIRC2, XIAP, BIRC7, 100477152 [BIRC2_3]), BCL2L1, TRAF1 group (TRAF1, TRAF2, TRAF3, TRAF6, TRAF4, TRAF5), PTGS2 and NOS2.
* PTEN has lost its interaction with Phosphatidylinositol-3,4,5-trisphosphate.

## Genes
* PIK3CB (100463775): phosphatidylinositol-4,5-bisphosphate 3-kinase, catalytic subunit beta [K00922; EC 2.7.1.153]
* PIK3CG (100470322): phosphatidylinositol-4 [K00922; EC 2.7.1.153]
* PIK3CA (100479294): phosphatidylinositol-4 [K00922; EC 2.7.1.153]
* PIK3CD (100479580): phosphatidylinositol-4 [K00922; EC 2.7.1.153]
* PTEN (100469483): phosphatidylinositol-3 [K01110; EC 3.1.3.16, 3.1.3.48, 3.1.3.67]
* FHIT (100481949): bis(5'-adenosyl)-triphosphatase-like [K01522; EC 3.6.1.29]
* APAF1 (100464163): apoptotic peptidase activating factor 1 [K02084]
* CDK4 (100481236): cell division protein kinase 4-like [K02089; EC 2.7.11.22]
* CDK6 (100476389): cyclin-dependent kinase 6 [K02091; EC 2.7.11.22]
* BAX (100471095): apoptosis regulator BAX-like [K02159]
* BCL2 (100484344): apoptosis regulator Bcl-2-like [K02161]
* CASP3 (100469056): caspase-3-like [K02187; EC 3.4.22.56]
* CDK2 (100468314): cell division protein kinase 2-like [K02206; EC 2.7.11.22]
* CKS1B (100480607): cyclin-dependent kinases regulatory subunit 1 isoform X3 [K02219]
* CKS2 (117795037): cyclin-dependent kinases regulatory subunit 2 [K02219]
* 117796039: cyclin-dependent kinases regulatory subunit 2 [K02219]
* NFKB1 (100467906): nuclear factor NF-kappa-B p105 subunit [K02580]
* PIK3R3 (100467916): phosphatidylinositol 3-kinase regulatory subunit gamma-like [K02649]
* PIK3R2 (100475291): phosphatidylinositol 3-kinase regulatory subunit beta-like [K02649]
* PIK3R5 (100477067): phosphoinositide 3-kinase regulatory subunit 5-like [K02649]
* PIK3R1 (100483828): phosphatidylinositol 3-kinase regulatory subunit alpha-like [K02649]
* TRAF1 (100464979): TNF receptor-associated factor 1 [K03172]
* TRAF2 (100474087): TRAF family member-associated NFKB activator [K03173; EC 2.3.2.27]
* TRAF3 (100466406): TNF receptor-associated factor 3-like [K03174]
* TRAF6 (100483216): TNF receptor-associated factor 6-like [K03175; EC 2.3.2.27]
* POLK (100464732): polymerase (DNA directed) kappa [K03511; EC 2.7.7.7]
* SKP2 (100480437): S-phase kinase-associated protein 2, E3 ubiquitin protein ligase [K03875]
* MYC (100464396): myc proto-oncogene protein-like [K04377]
* CASP9 (100483760): caspase-9-like [K04399; EC 3.4.22.62]
* GADD45G (100470600): growth arrest and DNA damage-inducible protein GADD45 gamma-like [K04402]
* GADD45A (100477654): growth arrest and DNA damage-inducible protein GADD45 alpha-like [K04402]
* GADD45B (100482871): growth arrest and DNA damage-inducible protein GADD45 beta-like [K04402]
* TP53 (100468516): cellular tumor antigen p53-like [K04451]
* MAX (100468226): protein max-like [K04453]
* AKT1 (100465793): RAC-alpha serine/threonine-protein kinase-like [K04456; EC 2.7.11.1]
* AKT2 (100468763): v-akt murine thymoma viral oncogene homolog 2 [K04456; EC 2.7.11.1]
* AKT3 (100480414): v-akt murine thymoma viral oncogene homolog 3 (protein kinase B, gamma) [K04456; EC 2.7.11.1]
* CHUK (100464675): conserved helix-loop-helix ubiquitous kinase [K04467; EC 2.7.11.10]
* CCND1 (100469787): g1/S-specific cyclin-D1-like [K04503]
* BCL2L1 (100469922): bcl-2-like protein 1-like [K04570]
* 100473431: cyclin-dependent kinase 4 inhibitor B-like [K04685]
* XIAP (100471203): X-linked inhibitor of apoptosis [K04725; EC 2.3.2.27]
* NFKBIA (100466997): NF-kappa-B inhibitor alpha-like [K04734]
* RELA (100480158): transcription factor p65-like [K04735]
* LAMC1 (100476326): laminin, gamma 1 (formerly LAMB2) [K05635]
* LAMB1 (100472572): laminin, beta 1 [K05636]
* LAMA1 (100465830): laminin, alpha 1 [K05637]
* LAMA2 (100484712): laminin, alpha 2 [K05637]
* FN1 (100464134): fibronectin 1 [K05717]
* ITGB1 (100482697): integrin beta-1-like [K05719]
* PTK2 (100464496): focal adhesion kinase 1-like [K05725; EC 2.7.10.2]
* COL4A3 (100478660): collagen, type IV, alpha 3 (Goodpasture antigen) [K06237]
* COL4A1 (100478752): collagen, type IV, alpha 1 [K06237]
* COL4A4 (100478914): collagen, type IV, alpha 4 [K06237]
* COL4A2 (100479004): collagen alpha-2(IV) chain-like [K06237]
* COL4A6 (100479688): collagen, type IV, alpha 6 [K06237]
* COL4A5 (100480195): collagen alpha-5(IV) chain-like [K06237]
* LAMA5 (100482780): laminin subunit alpha-5-like [K06240]
* LAMA3 (100484669): laminin, alpha 3 [K06240]
* LAMA4 (100472419): laminin subunit alpha-4-like [K06241]
* LAMB2 (100477974): laminin, gamma 1 (formerly LAMB2) [K06243]
* LAMB3 (100465597): laminin, beta 3 [K06244]
* LAMB4 (100477380): laminin, beta 4 [K06245]
* LAMC2 (100475077): laminin subunit gamma-2-like [K06246]
* LAMC3 (100477198): laminin subunit gamma-3-like [K06247]
* ITGA2B (100484185): integrin, alpha 2b (platelet glycoprotein IIb of IIb/IIIa complex, antigen CD41) [K06476]
* ITGA2 (100476403): integrin alpha-2-like [K06481]
* ITGA3 (100479748): integrin alpha-3-like [K06482]
* ITGA6 (100474079): integrin, alpha 6 [K06485]
* 100482044: integrin alpha-V-like [K06487]
* ITGAV (100483894): integrin alpha-V-like [K06487]
* RB1 (100477714): retinoblastoma 1 [K06618]
* E2F3 (100484544): transcription factor E2F3-like [K06620]
* CDKN1B (100467824): cyclin-dependent kinase inhibitor 1B-like [K06624]
* CDKN1A (100484923): cyclin-dependent kinase inhibitor 1-like [K06625]
* CCNE1 (100471009): cyclin E1 [K06626]
* CCNE2 (100483627): g1/S-specific cyclin-E2-like [K06626]
* IKBKB (100471679): inhibitor of kappa light polypeptide gene enhancer in B-cells, kinase beta [K07209; EC 2.7.11.10]
* IKBKG (100470223): inhibitor of kappa light polypeptide gene enhancer in B-cells, kinase gamma [K07210]
* RXRA (100479839): retinoic acid receptor RXR-alpha-like [K08524]
* RXRB (100475696): retinoic acid receptor RXR-beta isoform X2 [K08525]
* RXRG (100475450): retinoic acid receptor RXR-gamma isoform X1 [K08526]
* RARB (100468872): retinoic acid receptor beta isoform X2 [K08528]
* CYCS (100472074): cytochrome c-like [K08738]
* 100478150: cytochrome c [K08738]
* 105241648: cytochrome c [K08738]
* E2F2 (100475779): transcription factor E2F2-like [K09389]
* TRAF4 (100464464): TNF receptor-associated factor 4 [K09848]
* TRAF5 (100475872): TNF receptor-associated factor 5 [K09849]
* DDB2 (100479738): DNA damage-binding protein 2-like [K10140]
* ZBTB17 (100482510): zinc finger and BTB domain-containing protein 17-like [K10500]
* PTGS2 (100481615): prostaglandin G/H synthase 2-like [K11987; EC 1.14.99.1]
* NOS2 (100470060): nitric oxide synthase [K13241; EC 1.14.13.39]
* BAK1 (100472241): bcl-2 homologous antagonist/killer-like [K14021]
* 100477152: baculoviral IAP repeat-containing protein 3-like [K16060]
* BIRC2 (100477406): baculoviral IAP repeat containing 2 [K16060]
* BIRC7 (100483031): baculoviral IAP repeat-containing protein 7-like [K16061]
* E2F1 (117795744): transcription factor E2F1 [K17454]

Name of this pathway: Small cell lung cancer - Ailuropoda melanoleuca (giant panda)
KEGG pathway aml05222
Class: Human Diseases > Cancer: specific types
